Cabp1
Organism: Rattus norvegicus (translated from human by orthology)
Evidence: text mining, prediction, high-throughput screens or automatic expansion of pathway diagrams; not curated as such by hand
Identifier: A0A8I6AH55

Text-mined or predicted regulation:
- Transcription factors without a cited paper, each regulates transcription of Cabp1: A0A8I5ZMQ8, A6IHU9, Gata3, Tfap2c, Zfp263 [PAZAR, DoRothEA confidence D]; A6HL66 [ReMap, DoRothEA confidence D]